Organism: Ricinus communis. PlantSEED functional roles with their genes and reactions; genes were assigned by protein similarity to curated Arabidopsis enzymes.

Pyruvate kinase (EC 2.7.1.40)
  genes: 29827.m002563, 30169.m006558, 29815.m000503, 28448.m000357, 29844.m003195, 30099.m001687, 30099.m001688, 28842.m000927, 29950.m001161, 30131.m07299
  ATP + Pyruvate <=> ADP + Phosphoenolpyruvate + H+
Enolase (EC 4.2.1.11)
  genes: 29751.m001807, 29092.m000447, 30147.m014180, 30174.m009039
  2-Phospho-D-glycerate <=> H2O + Phosphoenolpyruvate
Protein CP12, regulation of Calvin cycle via association/dissociation of PRK/CP12/GAPDH complex
  genes: 30170.m014244, 30076.m004658
  NADP + Phosphate + Glyceraldehyde3-phosphate <=> NADPH + H+ + 1,3-Bisphospho-D-glycerate
  ATP + D-Ribulose5-phosphate <=> ADP + H+ + D-Ribulose 1,5-bisphosphate
2,3-bisphosphoglycerate-dependent phosphoglycerate mutase (EC 5.4.2.11)
  genes: 29908.m005996
  2-Phospho-D-glycerate <=> 3-Phosphoglycerate
2,3-bisphosphoglycerate-independent phosphoglycerate mutase (EC 5.4.2.12)
  genes: 30167.m000859, 30073.m002196
  2-Phospho-D-glycerate <=> 3-Phosphoglycerate
Ribulose bisphosphate carboxylase large chain (EC 4.1.1.39)
  genes: 30185.m000928, 30063.m001449, 30184.m001172, 29923.m000793, 30061.m000288
  O2 + D-Ribulose 1,5-bisphosphate => 2 H+ + 3-Phosphoglycerate + 2-Phosphoglycolate
  H2O + CO2 + D-Ribulose 1,5-bisphosphate <=> 2 H+ + 2 3-Phosphoglycerate
Ribulose bisphosphate carboxylase small chain (EC 4.1.1.39)
  genes: 29974.m000232, 29763.m000188, 27524.m000290, 29763.m000189, 30167.m000889
  O2 + D-Ribulose 1,5-bisphosphate => 2 H+ + 3-Phosphoglycerate + 2-Phosphoglycolate
  H2O + CO2 + D-Ribulose 1,5-bisphosphate <=> 2 H+ + 2 3-Phosphoglycerate
Transketolase (EC 2.2.1.1)
  genes: 30174.m008857, 28507.m000160
  Glyceraldehyde3-phosphate + beta-D-Fructose 6-phosphate <=> D-Xylulose5-phosphate + D-Erythrose4-phosphate
  Glyceraldehyde3-phosphate + Sedoheptulose7-phosphate <=> ribose-5-phosphate + D-Xylulose5-phosphate
Ribose 5-phosphate isomerase A (EC 5.3.1.6)
  genes: 29932.m000590, 30128.m008607
  ribose-5-phosphate <=> D-Ribulose5-phosphate
Phosphoribulokinase (EC 2.7.1.19)
  genes: 30068.m002669
  ATP + D-Ribulose5-phosphate <=> ADP + H+ + D-Ribulose 1,5-bisphosphate
Transaldolase (EC 2.2.1.2)
  genes: 28200.m000195, 30128.m008566
  Glyceraldehyde3-phosphate + Sedoheptulose7-phosphate <=> D-Erythrose4-phosphate + beta-D-Fructose 6-phosphate
Ribulose-phosphate 3-epimerase (EC 5.1.3.1)
  genes: 27960.m000033, 30190.m010953, 30138.m004049
  D-Ribulose5-phosphate <=> D-Xylulose5-phosphate

PlantSEED subsystem: Rubisco shunt.
Class: Central Carbon
MetaCyc pathways covered: Rubisco shunt